A KEGG organism pathway
Organism: Necator americanus (New World hookworm) (Eukaryotes > Animals > other Ecdysozoa > Nematodes)
Genes are placed on KEGG's reference pathway by orthology. The organism may not use every step.

## Interactions and regulation (reference wiring, genes placed by orthology)
* Key: -> activation, -| inhibition, => induced expression, =| repressed expression, --- binding, -+- dissociation, ..> indirect effect, -/- lost interaction, ... state change.
* NECAME_09717 [TRHR] -> NECAME_00213 [GNAQ]/NECAME_00755 [GNB5]/NECAME_04791 [GNG13]
* NECAME_00213 [GNAQ]/NECAME_00755 [GNB5]/NECAME_04791 [GNG13] -> NECAME_13344 [PLCB]
* Urodilatin -> NECAME_11953 [NPR1]
* NECAME_11953 [NPR1] -> 3',5'-Cyclic GMP
* 3',5'-Cyclic GMP -> NECAME_05074 [PRKG1]
* NECAME_01700 [GNRHR] -> NECAME_00213 [GNAQ]/NECAME_00755 [GNB5]/NECAME_04791 [GNG13]; NECAME_11490 [GNAS]/NECAME_00755 [GNB5]/NECAME_04791 [GNG13]
* NECAME_11490 [GNAS]/NECAME_00755 [GNB5]/NECAME_04791 [GNG13] -> NECAME_02871 [ADCY9]
* NECAME_02871 [ADCY9] -> 3',5'-Cyclic AMP
* 3',5'-Cyclic AMP -> NECAME_14910 [PKA]/NECAME_17311 [PKA]
* NECAME_04845 [CRHR2] -> NECAME_00213 [GNAQ]/NECAME_00755 [GNB5]/NECAME_04791 [GNG13]; NECAME_06729 [GNAI] group (NECAME_06729 [GNAI], NECAME_05233 [GNAO], NECAME_00755 [GNB5], NECAME_04791 [GNG13]); NECAME_11490 [GNAS]/NECAME_00755 [GNB5]/NECAME_04791 [GNG13]
* NECAME_06729 [GNAI] group -| NECAME_02871 [ADCY9]
* Dopamine -> NECAME_00607 [DRD2]/NECAME_02048 [DRD2]
* NECAME_00607 [DRD2]/NECAME_02048 [DRD2] -> NECAME_06729 [GNAI] group
* NECAME_01558 [AVPR1A]/NECAME_11296 [AVPR1B] -> NECAME_11490 [GNAS]/NECAME_00755 [GNB5]/NECAME_04791 [GNG13]
* NECAME_15399 [AVPR2] -> NECAME_00213 [GNAQ]/NECAME_00755 [GNB5]/NECAME_04791 [GNG13]
* 3',5'-Cyclic AMP -> NECAME_09247 [RAPGEF4]
* NECAME_14629 [CCKAR] -> NECAME_00213 [GNAQ]/NECAME_00755 [GNB5]/NECAME_04791 [GNG13]; NECAME_09853 [GNA12]/NECAME_00755 [GNB5]/NECAME_04791 [GNG13]
* NECAME_09853 [GNA12]/NECAME_00755 [GNB5]/NECAME_04791 [GNG13] -> NECAME_10243 [RHOA]
* NECAME_03891 [SMAD1]/NECAME_14425 [SMAD5] -> NECAME_01081 [SMAD4]/NECAME_09559 [SMAD4]

## Genes
* NECAME_09717: 7 transmembrane receptor [K04282]
* NECAME_00213: g-protein alpha subunit [K04634]
* NECAME_00755: WD domain, G-beta repeat protein [K04539]
* NECAME_04791: GGL domain protein [K04547]
* NECAME_13344: Phosphatidylinositol-specific phospholipase C, X domain protein [K05858; EC 3.1.4.11]
* NECAME_11490: g-protein alpha subunit [K04632]
* NECAME_02871: adenylate/guanylate cyclase catalytic domain protein [K08049; EC 4.6.1.1]
* NECAME_14910: kinase domain protein [K04345; EC 2.7.11.11]
* NECAME_17311: SH2 domain protein [K04345; EC 2.7.11.11]
* NECAME_06729: g-protein alpha subunit [K04630]
* NECAME_05233: g-protein alpha subunit [K04534]
* NECAME_01700: 7 transmembrane receptor [K04280]
* NECAME_04845: 7 transmembrane receptor [K04579]
* NECAME_01558: 7 transmembrane receptor [K04226]
* NECAME_11296: 7 transmembrane receptor [K04227]
* NECAME_15399: 7 transmembrane receptor [K04228]
* NECAME_09201: STAT protein, DNA binding domain protein [K11224]
* NECAME_09247: RasGEF domain protein [K04351]
* NECAME_07204: putative tyrosine-protein kinase transforming protein Src [K05704; EC 2.7.10.2]
* NECAME_19387: hypothetical protein [K12332]
* NECAME_11953: adenylate/guanylate cyclase catalytic domain protein [K12323; EC 4.6.1.2]
* NECAME_05074: kinase domain protein [K07376; EC 2.7.11.12]
* NECAME_00607: hypothetical protein [K04145]
* NECAME_02048: hypothetical protein [K04145]
* NECAME_10663: hypothetical protein [K16172]
* NECAME_09853: g-protein alpha subunit [K04346]
* NECAME_10243: Ras family protein [K04513]
* NECAME_14629: 7 transmembrane receptor [K04194]
* NECAME_03193: hypothetical protein [K13578; EC 2.7.11.30]
* NECAME_03891: MH2 domain protein [K04676]
* NECAME_14425: MH2 domain protein [K16790]
* NECAME_01081: MH2 domain protein [K04501]
* NECAME_09559: MH2 domain protein [K04501]
* NECAME_06755: hypothetical protein [K07297]
* NECAME_09101: hypothetical protein [K07297]
* NECAME_04758: kinase domain protein [K07298; EC 2.7.11.1]

This pathway is Hormone signaling - Necator americanus (New World hookworm).
KEGG pathway nai04081
Class: Environmental Information Processing > Signaling molecules and interaction
